A KEGG organism pathway
Organism: Paraburkholderia largidicola (Prokaryotes > Bacteria > Betaproteobacteria > Paraburkholderia)
Projected from a reference pathway through KEGG orthologs, so not all of it need apply to this organism.
Only part of this genome's gene assignments is listed here.

Reactions:
* Malonyl-CoA + Acyl-carrier protein => Malonyl-[acyl-carrier protein]. Malonyl-CoA + Acyl-carrier protein <=> CoA + Malonyl-[acyl-carrier protein] (R01626, EC 2.3.1.39). Catalysed by [acyl-carrier-protein] S-malonyltransferase: fabD-1 (PPGU16_09040).
* Apo-[acyl-carrier protein] => Acyl-carrier protein. CoA + Apo-[acyl-carrier protein] <=> Adenosine 3',5'-bisphosphate + Acyl-carrier protein (R01625, EC 2.7.8.7). Catalysed by holo-[acyl-carrier protein] synthase: acpS (PPGU16_09200).

This pathway is Mycolic acid biosynthesis - Paraburkholderia largidicola.
KEGG pathway plad00074
Class: Metabolism > Lipid metabolism

Mycolic acids are alpha-alkyl, beta-hydroxy long-chain fatty acids, which are essential components of the cell walls of mycobacteria and related bacteria such as Nocardia and Rhodococcus. The structures of mycolic acids are composed of a meromycolic chain and an alpha-branch. Functional groups and carbon chain lengths vary depending on the genus, species and strain levels of bacteria. Corynebacteria also synthesize mycolic acids, called corynomycolic acids, which are shorter and less modified than mycobacterial mycolic acids. In mycobacteria, the biosynthetic pathway starts with de novo synthesis and elongation of fatty acids by FAS I and FAS II, respectively. FAS II products undergo further elongation, desaturation and modification to produce meromycolic acids, while carboxylation of very-long-chain acyl-CoA further elongated by FAS I yields carboxyacyl-CoA (alpha-branch). Mycolic beta-ketoester formed by condensation of the activated meromycolic chain and the carboxylated acyl chain, upon reduction, leads to the mature mycolate, TMM (trehalose monomycolate). Mycolyltransferase (Ag85) then catalyzes the transfer of a mycolate from TMM to the cell wall arabinogalactan and to other TMMs to form mAGP and TDM (trehalose dimycolate), respectively.
